Pathway: Cell cycle - Caulobacter - Rhodomicrobium lacus
KEGG pathway rlac04112
Organism: Rhodomicrobium lacus (Prokaryotes > Bacteria > Alphaproteobacteria > Rhodomicrobium)
Genes are placed on KEGG's reference pathway by orthology. The organism may not use every step.
Only part of this genome's gene assignments is listed here.
Class: Cellular Processes > Cell growth and death

Interactions and regulation (reference wiring, genes placed by orthology)
* Key: -> activation, -| inhibition, => induced expression, =| repressed expression, --- binding, -+- dissociation, ..> indirect effect, -/- lost interaction, ... state change.
* dnaA => QMO75_04340 [dnaB]
* lon -| QMO75_00495 [ccrM]

Genes
* lon (QMO75_00890): endopeptidase La [K01338; EC 3.4.21.53]
* lon (QMO75_12300): endopeptidase La [K01338; EC 3.4.21.53]
* QMO75_00880: ATP-dependent Clp protease proteolytic subunit [K01358; EC 3.4.21.92]
* dnaA (QMO75_00005): chromosomal replication initiator protein DnaA [K02313]
* QMO75_04340: replicative DNA helicase [K02314; EC 5.6.2.3]
* murG (QMO75_09845): undecaprenyldiphospho-muramoylpentapeptide beta-N-acetylglucosaminyltransferase [K02563; EC 2.4.1.227]
* ftsZ (QMO75_09815): cell division protein FtsZ [K03531]
* clpX (QMO75_00885): ATP-dependent Clp protease ATP-binding subunit ClpX [K03544]
* QMO75_09850: putative peptidoglycan glycosyltransferase FtsW [K03588; EC 2.4.99.28]
* QMO75_09825: FtsQ-type POTRA domain-containing protein [K03589]
* QMO75_09820: cell division FtsA domain-containing protein [K03590]
* QMO75_01310: ATP-binding protein [K07716; EC 2.7.13.3]
* QMO75_04390: ATP-binding protein [K07716; EC 2.7.13.3]
* rseP (QMO75_14960): regulator of sigma E protease [K11749; EC 3.4.24.-]
* QMO75_00495: site-specific DNA-methyltransferase [K13581; EC 2.1.1.72]
* QMO75_09670: response regulator [K13587; EC 2.7.13.3]
